MapMan bin: Protein homeostasis > ubiquitin-proteasome system > ubiquitin-fold protein conjugation > RUB/NEDD8 conjugation (neddylation) > ubiquitin-fold protein (RUB)
Species: Phyllostachys edulis
Database: MapMan bin assignment (PLAZA 5.0)
Identifier: 19.2.2.3.1
Parent bin: Protein homeostasis > ubiquitin-proteasome system > ubiquitin-fold protein conjugation > RUB/NEDD8 conjugation (neddylation)

Genes assigned to this bin (2):
- PH02Gene25276
- PH02Gene06802
